Pentose and glucuronate interconversion in [Pantoea] beijingensis

Class: Carbohydrate metabolism. Proteins placed by automatic annotation (unreviewed entries).

Member: glucuronate isomerase (EC 5.3.1.12). Genes: uxaC (ED28_16425, A0A443IAE6)
  D-glucuronate = D-fructuronate [RHEA:13049]
  aldehydo-D-galacturonate = keto-D-tagaturonate [RHEA:27702]
Member: mannonate dehydratase (EC 4.2.1.8). Genes: uxuA (ED28_08295, A0A443IE86)
  D-mannonate = 2-dehydro-3-deoxy-D-gluconate + H2O [RHEA:20097]
